Organism: Neoaquamicrobium microcysteis. Proteins placed by automatic annotation (unreviewed entries).

Sub-pathway: L-glutamate 5-semialdehyde from L-glutamate
Step 1 of 2: glutamate 5-kinase (EC 2.7.2.11). Genes: proB (FY036_06135, A0A5D4H0C3)
  L-glutamate + ATP = L-glutamyl 5-phosphate + ADP [RHEA:14877]
Step 2 of 2: glutamate-5-semialdehyde dehydrogenase (EC 1.2.1.41). Genes: proA (FY036_06140, A0A5D4H1Y6)
  L-glutamate 5-semialdehyde + phosphate + NADP(+) = L-glutamyl 5-phosphate + NADPH + H(+) [RHEA:19541]

Sub-pathway: L-proline from L-glutamate 5-semialdehyde
Step 1 of 1: pyrroline-5-carboxylate reductase (EC 1.5.1.2). Genes: proC (FY036_13345, A0A5D4GV86)
  L-proline + NAD(+) = (S)-1-pyrroline-5-carboxylate + NADH + 2 H(+) [RHEA:14105]
  L-proline + NADP(+) = (S)-1-pyrroline-5-carboxylate + NADPH + 2 H(+) [RHEA:14109]

Pathway: L-proline biosynthesis (amino-acid biosynthesis) in Neoaquamicrobium microcysteis.
